Organism: Streptococcus bovimastitidis. Proteins placed by automatic annotation (unreviewed entries).

Sub-pathway: (R)-pantoate from 3-methyl-2-oxobutanoate
Step 2 of 2: 2-dehydropantoate 2-reductase (EC 1.1.1.169). Genes: A9Q68_03395 (A0A1L8MPJ7)
  (R)-pantoate + NADP(+) = 2-dehydropantoate + NADPH + H(+) [RHEA:16233]

Pathway: (R)-pantothenate biosynthesis (cofactor biosynthesis) in Streptococcus bovimastitidis.
